Organism: Faecalibacter macacae. Proteins placed by automatic annotation (unreviewed entries).

Member: beta-ketoacyl-[acyl-carrier-protein] synthase III (EC 2.3.1.180). Genes: fabH (EAH69_05930, A0A3L9MCX9), fabH (EAH69_07175, A0A3L9MGX2)
  malonyl-[ACP] + acetyl-CoA + H(+) = 3-oxobutanoyl-[ACP] + CO2 + CoA [RHEA:12080]
Member: 3-oxoacyl-[acyl-carrier-protein] reductase (EC 1.1.1.100). Genes: fabG (EAH69_07285, A0A3L9MA36)
  a (3R)-hydroxyacyl-[ACP] + NADP(+) = a 3-oxoacyl-[ACP] + NADPH + H(+) [RHEA:17397]
Member: beta-ketoacyl-[acyl-carrier-protein] synthase I (EC 2.3.1.41); beta-ketoacyl-[acyl-carrier-protein] synthase II (EC 2.3.1.179). Genes: fabF (EAH69_04000, A0A3L9MFK3)
  a fatty acyl-[ACP] + malonyl-[ACP] + H(+) = a 3-oxoacyl-[ACP] + holo-[ACP] + CO2 [RHEA:22836]
  (9Z)-hexadecenoyl-[ACP] + malonyl-[ACP] + H(+) = 3-oxo-(11Z)-octadecenoyl-[ACP] + holo-[ACP] + CO2 [RHEA:55040]
Other members. Genes: acpP (EAH69_03995, A0A3L9MFH5), accB (EAH69_02270, A0A3L9MH10)

Pathway: fatty acid biosynthesis (lipid metabolism) in Faecalibacter macacae.
